Phosphatidylglycerol biosynthesis in Clostridium combesii

Class: Phospholipid metabolism. Proteins placed by automatic annotation (unreviewed entries).

Sub-pathway: phosphatidylglycerol from CDP-diacylglycerol
Step 1 of 2: CDP-diacylglycerol--glycerol-3-phosphate 1-phosphatidyltransferase (EC 2.7.8.5). Genes: pgsA (CS538_16665, A0A2G7H6W5)
  a CDP-1,2-diacyl-sn-glycerol + sn-glycerol 3-phosphate = a 1,2-diacyl-sn-glycero-3-phospho-(1'-sn-glycero-3'-phosphate) + CMP + H(+) [RHEA:12593]

Not placed at a step:
Other members. Genes: CS538_01460 (A0A2G7HLM4)
